Pathway: Viral life cycle - HIV-1 - Streptomyces leeuwenhoekii
KEGG pathway sle03250
Organism: Streptomyces leeuwenhoekii (Prokaryotes > Bacteria > Actinomycetota > Streptomyces)
Projected from a reference pathway through KEGG orthologs, so not all of it need apply to this organism.
Class: Genetic Information Processing > Information processing in viruses

## Genes
* sle_35800: Peptidyl-prolyl cis-trans isomerase [K03767; EC 5.2.1.8]
